Peptidoglycan biosynthesis - Bacillus paranthracis
KEGG pathway bpan00550
Organism: Bacillus paranthracis (Prokaryotes > Bacteria > Bacilli > Bacillus)
Genes are placed on KEGG's reference pathway by orthology. The organism may not use every step.
Only part of this genome's gene assignments is listed here.
Class: Metabolism > Glycan biosynthesis and metabolism

Reactions:
* UDP-N-acetyl-alpha-D-glucosamine => UDP-N-acetyl-3-(1-carboxyvinyl)-D-glucosamine. Phosphoenolpyruvate + UDP-N-acetyl-alpha-D-glucosamine <=> UDP-N-acetyl-3-(1-carboxyvinyl)-D-glucosamine + Orthophosphate (R00660, EC 2.5.1.7). Catalysed by UDP-N-acetylglucosamine 1-carboxyvinyltransferase: murA (NLJ82_26080), murA (NLJ82_26315).
* UDP-N-acetyl-3-(1-carboxyvinyl)-D-glucosamine => UDP-N-acetylmuramate. UDP-N-acetylmuramate + NAD+ <=> UDP-N-acetyl-3-(1-carboxyvinyl)-D-glucosamine + NADH + H+ (R03191, EC 1.3.1.98). Catalysed by UDP-N-acetylmuramate dehydrogenase: murB (NLJ82_18945), murB (NLJ82_24910).
* UDP-N-acetylmuramate => UDP-N-acetylmuramoyl-L-alanine. ATP + UDP-N-acetylmuramate + L-Alanine <=> ADP + Orthophosphate + UDP-N-acetylmuramoyl-L-alanine (R03193, EC 6.3.2.8). Catalysed by UDP-N-acetylmuramate--alanine ligase: murC (NLJ82_22980).
* UDP-N-acetylmuramoyl-L-alanine => UDP-N-acetylmuramoyl-L-alanyl-D-glutamate. ATP + UDP-N-acetylmuramoyl-L-alanine + D-Glutamate <=> ADP + Orthophosphate + UDP-N-acetylmuramoyl-L-alanyl-D-glutamate (R02783, EC 6.3.2.9). Catalysed by UDP-N-acetylmuramoylalanine--D-glutamate ligase: murD (NLJ82_18960).
* UDP-N-acetylmuramoyl-L-alanyl-gamma-D-glutamyl-L-lysine + D-Alanyl-D-alanine => UDPMurNAc(oyl-L-Ala-D-gamma-Glu-L-Lys-D-Ala-D-Ala). ATP + UDP-N-acetylmuramoyl-L-alanyl-gamma-D-glutamyl-L-lysine + D-Alanyl-D-alanine <=> ADP + Orthophosphate + UDPMurNAc(oyl-L-Ala-D-gamma-Glu-L-Lys-D-Ala-D-Ala) (R04573, EC 6.3.2.10). Catalysed by UDP-N-acetylmuramoyl-tripeptide--D-alanyl-D-alanine ligase: murF (NLJ82_01375), NLJ82_10700.
* UDPMurNAc(oyl-L-Ala-D-gamma-Glu-L-Lys-D-Ala-D-Ala) + di-trans,poly-cis-Undecaprenyl phosphate => MurAc(oyl-L-Ala-D-gamma-Glu-L-Lys-D-Ala-D-Ala)-diphospho-undecaprenol. UDPMurNAc(oyl-L-Ala-D-gamma-Glu-L-Lys-D-Ala-D-Ala) + di-trans,poly-cis-Undecaprenyl phosphate <=> UMP + MurAc(oyl-L-Ala-D-gamma-Glu-L-Lys-D-Ala-D-Ala)-diphospho-undecaprenol (R05629, EC 2.7.8.13). Catalysed by phospho-N-acetylmuramoyl-pentapeptide-transferase: mraY (NLJ82_18965).
* MurAc(oyl-L-Ala-D-gamma-Glu-L-Lys-D-Ala-D-Ala)-diphospho-undecaprenol => Undecaprenyl-diphospho-N-acetylmuramoyl-(N-acetylglucosamine)-L-alanyl-gamma-D-glutamyl-L-lysyl-D-alanyl-D-alanine. MurAc(oyl-L-Ala-D-gamma-Glu-L-Lys-D-Ala-D-Ala)-diphospho-undecaprenol + UDP-N-acetyl-alpha-D-glucosamine <=> Undecaprenyl-diphospho-N-acetylmuramoyl-(N-acetylglucosamine)-L-alanyl-gamma-D-glutamyl-L-lysyl-D-alanyl-D-alanine + UDP (R05662, EC 2.4.1.227). Catalysed by UDP-N-acetylglucosamine--N-acetylmuramyl-(pentapeptide) pyrophosphoryl-undecaprenol N-acetylglucosamine transferase: murG (NLJ82_18950), murG (NLJ82_20680).
* UDP-N-acetylmuramoyl-L-alanyl-D-glutamate => UDP-N-acetylmuramoyl-L-alanyl-gamma-D-glutamyl-meso-2,6-diaminopimelate. ATP + UDP-N-acetylmuramoyl-L-alanyl-D-glutamate + meso-2,6-Diaminoheptanedioate <=> ADP + Orthophosphate + UDP-N-acetylmuramoyl-L-alanyl-gamma-D-glutamyl-meso-2,6-diaminopimelate (R02788, EC 6.3.2.13). Catalysed by UDP-N-acetylmuramoyl-L-alanyl-D-glutamate--2,6-diaminopimelate ligase: murE (NLJ82_18970).
* UDP-N-acetylmuramoyl-L-alanyl-gamma-D-glutamyl-meso-2,6-diaminopimelate + D-Alanyl-D-alanine => UDP-N-acetylmuramoyl-L-alanyl-D-glutamyl-6-carboxy-L-lysyl-D-alanyl-D-alanine. ATP + UDP-N-acetylmuramoyl-L-alanyl-gamma-D-glutamyl-meso-2,6-diaminopimelate + D-Alanyl-D-alanine <=> ADP + Orthophosphate + UDP-N-acetylmuramoyl-L-alanyl-D-glutamyl-6-carboxy-L-lysyl-D-alanyl-D-alanine (R04617, EC 6.3.2.10). Catalysed by UDP-N-acetylmuramoyl-tripeptide--D-alanyl-D-alanine ligase: murF, NLJ82_10700.
* UDP-N-acetylmuramoyl-L-alanyl-D-glutamyl-6-carboxy-L-lysyl-D-alanyl-D-alanine + di-trans,poly-cis-Undecaprenyl phosphate => Undecaprenyl-diphospho-N-acetylmuramoyl-L-alanyl-D-glutamyl-meso-2,6-diaminopimeloyl-D-alanyl-D-alanine. UDP-N-acetylmuramoyl-L-alanyl-D-glutamyl-6-carboxy-L-lysyl-D-alanyl-D-alanine + di-trans,poly-cis-Undecaprenyl phosphate <=> UMP + Undecaprenyl-diphospho-N-acetylmuramoyl-L-alanyl-D-glutamyl-meso-2,6-diaminopimeloyl-D-alanyl-D-alanine (R05630, EC 2.7.8.13). Catalysed by phospho-N-acetylmuramoyl-pentapeptide-transferase: mraY.
* Undecaprenyl-diphospho-N-acetylmuramoyl-L-alanyl-D-glutamyl-meso-2,6-diaminopimeloyl-D-alanyl-D-alanine => Undecaprenyl-diphospho-N-acetylmuramoyl-(N-acetylglucosamine)-L-alanyl-D-glutamyl-meso-2,6-diaminopimeloyl-D-alanyl-D-alanine. Undecaprenyl-diphospho-N-acetylmuramoyl-L-alanyl-D-glutamyl-meso-2,6-diaminopimeloyl-D-alanyl-D-alanine + UDP-N-acetyl-alpha-D-glucosamine <=> Undecaprenyl-diphospho-N-acetylmuramoyl-(N-acetylglucosamine)-L-alanyl-D-glutamyl-meso-2,6-diaminopimeloyl-D-alanyl-D-alanine + UDP (R05032, EC 2.4.1.227). Catalysed by UDP-N-acetylglucosamine--N-acetylmuramyl-(pentapeptide) pyrophosphoryl-undecaprenol N-acetylglucosamine transferase: murG.
* UDP-N-acetyl-3-(1-carboxyvinyl)-D-glucosamine => UDP-N-acetylmuramate. UDP-N-acetylmuramate + NADP+ <=> UDP-N-acetyl-3-(1-carboxyvinyl)-D-glucosamine + NADPH + H+ (R03192, EC 1.3.1.98). Catalysed by UDP-N-acetylmuramate dehydrogenase: murB.
* D-Alanine <=> D-Alanyl-D-alanine. ATP + 2 D-Alanine <=> ADP + Orthophosphate + D-Alanyl-D-alanine (R01150, EC 6.3.2.4). Catalysed by D-alanine-D-alanine ligase: ddlB (NLJ82_12375).
* di-trans,poly-cis-Undecaprenol => di-trans,poly-cis-Undecaprenyl phosphate. ATP + di-trans,poly-cis-Undecaprenol <=> ADP + di-trans,poly-cis-Undecaprenyl phosphate (R05626, EC 2.7.1.66). Catalysed by undecaprenol kinase: NLJ82_20915.
* trans,trans-Farnesyl diphosphate => di-trans,poly-cis-Undecaprenyl diphosphate. trans,trans-Farnesyl diphosphate + 8 Isopentenyl diphosphate <=> di-trans,poly-cis-Undecaprenyl diphosphate + 8 Diphosphate (R06447, EC 2.5.1.31). Catalysed by undecaprenyl diphosphate synthase: uppS (NLJ82_18505).
* di-trans,poly-cis-Undecaprenyl diphosphate => di-trans,poly-cis-Undecaprenyl phosphate. di-trans,poly-cis-Undecaprenyl diphosphate + H2O <=> di-trans,poly-cis-Undecaprenyl phosphate + Orthophosphate (R05627, EC 3.6.1.27). Catalysed by undecaprenyl-diphosphatase: uppP (NLJ82_07195).

Other genes on the map:
* spoVE (NLJ82_18955): peptidoglycan glycosyltransferase [K03588; EC 2.4.99.28]
* NLJ82_19150: peptidoglycan glycosyltransferase [K03588; EC 2.4.99.28]
